# Coenzyme metabolism > FMN/FAD biosynthesis > pyrimidine deaminase (PyrD)

Organism: Magnolia biondii
Source: MapMan bin assignment (PLAZA 5.0)

Genes assigned to this bin (1):
- MBI18_g42176_MAGBIO

Identifier: 7.10.4
Parent bin: Coenzyme metabolism > FMN/FAD biosynthesis
